LPS lipid A biosynthesis in Gordonia hirsuta DSM 44140 = NBRC 16056

Class: Bacterial outer membrane biogenesis. Proteins placed by automatic annotation (unreviewed entries).

Member: glucosamine-1-phosphate N-acetyltransferase (EC 2.3.1.157); UDP-N-acetylglucosamine diphosphorylase (EC 2.7.7.23). Genes: glmU (GOHSU_19_00070, L7LBI5)
  alpha-D-glucosamine 1-phosphate + acetyl-CoA = N-acetyl-alpha-D-glucosamine 1-phosphate + CoA + H(+) [RHEA:13725]
  N-acetyl-alpha-D-glucosamine 1-phosphate + UTP + H(+) = UDP-N-acetyl-alpha-D-glucosamine + diphosphate [RHEA:13509]
